Pathway: Sesquiterpenoid and triterpenoid biosynthesis - Musa acuminata (dessert banana)
KEGG pathway mus00909
Organism: Musa acuminata (dessert banana) (Eukaryotes > Plants > Monocots > Banana family)
Projected from a reference pathway through KEGG orthologs, so not all of it need apply to this organism.
Class: Metabolism > Metabolism of terpenoids and polyketides

[Reactions]
trans,trans-Farnesyl diphosphate => Presqualene diphosphate. 2 trans,trans-Farnesyl diphosphate <=> Diphosphate + Presqualene diphosphate (R00702, EC 2.5.1.21). Catalysed by farnesyl-diphosphate farnesyltransferase: 103975715, 103981888.
Presqualene diphosphate => Squalene. Presqualene diphosphate + NADPH + H+ <=> Diphosphate + Squalene + NADP+ (R02872, EC 2.5.1.21). Catalysed by farnesyl-diphosphate farnesyltransferase: 103975715, 103981888.
Squalene => (S)-2,3-Epoxysqualene. Squalene + Oxygen + [Reduced NADPH---hemoprotein reductase] <=> (S)-2,3-Epoxysqualene + [Oxidized NADPH---hemoprotein reductase] + H2O (R02874, EC 1.14.14.17). Catalysed by squalene monooxygenase: 103993815, 103993817, 103994329, 103994331, 103978791, 103999437.
trans,trans-Farnesyl diphosphate => (-)-Germacrene D. trans,trans-Farnesyl diphosphate <=> (-)-Germacrene D + Diphosphate (R07648, EC 4.2.3.75). Catalysed by (-)-germacrene D synthase: 103974971, 103992313.
trans,trans-Farnesyl diphosphate => Humulene. trans,trans-Farnesyl diphosphate <=> Humulene + Diphosphate (R08373, EC 4.2.3.104). Catalysed by alpha-humulene/beta-caryophyllene synthase: 103992270.
trans,trans-Farnesyl diphosphate => Nerolidol. trans,trans-Farnesyl diphosphate + H2O <=> Nerolidol + Diphosphate (R08374, EC 4.2.3.48). Catalysed by (3S,6E)-nerolidol synthase: 103973658.
trans,trans-Farnesyl diphosphate => beta-Caryophyllene. trans,trans-Farnesyl diphosphate <=> beta-Caryophyllene + Diphosphate (R08541, EC 4.2.3.57). Catalysed by alpha-humulene/beta-caryophyllene synthase: 103992270.
(2E,6E)-Farnesol => 2-trans,6-trans-Farnesal. (2E,6E)-Farnesol + NAD+ <=> 2-trans,6-trans-Farnesal + NADH + H+ (R10412, EC 1.1.1.354). Catalysed by NAD+-dependent farnesol dehydrogenase: 103971350.
